Organism: Rhodomicrobium udaipurense. Proteins placed by automatic annotation (unreviewed entries).

Sub-pathway: L-seryl-tRNA(Sec) from L-serine and tRNA(Sec)
Step 1 of 1: serine--tRNA ligase (EC 6.1.1.11). Genes: serS (JDN41_02265, A0A8I1GFK6)
  tRNA(Sec) + L-serine + ATP = L-seryl-tRNA(Sec) + AMP + diphosphate + H(+) [RHEA:42580]
  tRNA(Ser) + L-serine + ATP = L-seryl-tRNA(Ser) + AMP + diphosphate + H(+) [RHEA:12292]

Pathway: selenocysteinyl-tRNA(Sec) biosynthesis (aminoacyl-trna biosynthesis) in Rhodomicrobium udaipurense.
